Acarbose and validamycin biosynthesis - Sulfonitrofixus jiaomeiensis
KEGG pathway sji00525
Organism: Sulfonitrofixus jiaomeiensis (Prokaryotes > Bacteria > Campylobacterota > Sulfonitrofixus)
Derived from the reference map by orthology, which does not show that the pathway is active here.
Only part of this genome's gene assignments is listed here.
Class: Metabolism > Biosynthesis of other secondary metabolites

Reactions
dTDP-glucose => dTDP-4-oxo-6-deoxy-D-glucose. dTDP-glucose <=> dTDP-4-oxo-6-deoxy-D-glucose + H2O (R06513, EC 4.2.1.46). Catalysed by dTDP-glucose 4,6-dehydratase: rfbB (WCY20_09745).
